Thiamine diphosphate biosynthesis in Geodermatophilus telluris

Class: Cofactor biosynthesis. Proteins placed by automatic annotation (unreviewed entries).

Sub-pathway: 4-amino-2-methyl-5-diphosphomethylpyrimidine from 5-amino-1-(5-phospho-D-ribosyl)imidazole
Step 2 of 3: hydroxymethylpyrimidine kinase (EC 2.7.1.49); phosphooxymethylpyrimidine kinase (EC 2.7.4.7). Genes: SAMN05660690_4180 (A0A1G6UDV4)
  4-amino-5-hydroxymethyl-2-methylpyrimidine + ATP = 4-amino-2-methyl-5-(phosphooxymethyl)pyrimidine + ADP + H(+) [RHEA:23096]
  4-amino-2-methyl-5-(phosphooxymethyl)pyrimidine + ATP = 4-amino-2-methyl-5-(diphosphooxymethyl)pyrimidine + ADP [RHEA:19893]

Sub-pathway: 4-methyl-5-(2-phosphoethyl)-thiazole from 5-(2-hydroxyethyl)-4-methylthiazole
Step 1 of 1: hydroxyethylthiazole kinase (EC 2.7.1.50). Genes: thiM (SAMN05660690_4178, A0A1G6UDC0)
  5-(2-hydroxyethyl)-4-methylthiazole + ATP = 4-methyl-5-(2-phosphooxyethyl)-thiazole + ADP + H(+) [RHEA:24212]

Sub-pathway: thiamine phosphate from 4-amino-2-methyl-5-diphosphomethylpyrimidine and 4-methyl-5-(2-phosphoethyl)-thiazole
Step 1 of 1: thiamine phosphate synthase (EC 2.5.1.3). Genes: thiE (SAMN05660690_4179, A0A1G6UDW1)
  4-methyl-5-(2-phosphooxyethyl)-thiazole + 4-amino-2-methyl-5-(diphosphooxymethyl)pyrimidine + H(+) = thiamine phosphate + diphosphate [RHEA:22328]
  2-(2-carboxy-4-methylthiazol-5-yl)ethyl phosphate + 4-amino-2-methyl-5-(diphosphooxymethyl)pyrimidine + 2 H(+) = thiamine phosphate + CO2 + diphosphate [RHEA:47848]
  2-[(2R,5Z)-2-carboxy-4-methylthiazol-5(2H)-ylidene]ethyl phosphate + 4-amino-2-methyl-5-(diphosphooxymethyl)pyrimidine + 2 H(+) = thiamine phosphate + CO2 + diphosphate [RHEA:47844]

Sub-pathway: thiamine diphosphate from thiamine phosphate
Step 1 of 1: thiamine-phosphate kinase (EC 2.7.4.16). Genes: thiL (SAMN05660690_0096, A0A1G6HYJ0)
  thiamine phosphate + ATP = thiamine diphosphate + ADP [RHEA:15913]

Not placed at a step:
Member: glycine oxidase (EC 1.4.3.19). Genes: SAMN05660690_4174 (A0A1G6UF00)
  glycine + O2 + H2O = glyoxylate + H2O2 + NH4(+) [RHEA:11532]
Member: thiazole synthase (EC 2.8.1.10). Genes: thiG (SAMN05660690_4172, A0A1G6UF88)
  [ThiS sulfur-carrier protein]-C-terminal-Gly-aminoethanethioate + 2-iminoacetate + 1-deoxy-D-xylulose 5-phosphate = [ThiS sulfur-carrier protein]-C-terminal Gly-Gly + 2-[(2R,5Z)-2-carboxy-4-methylthiazol-5(2H)-ylidene]ethyl phosphate + 2 H2O + H(+) [RHEA:26297]
Member: aminopyrimidine aminohydrolase (EC 3.5.99.2). Genes: SAMN05660690_4176 (A0A1G6UD41)
  4-amino-5-aminomethyl-2-methylpyrimidine + H2O = 4-amino-5-hydroxymethyl-2-methylpyrimidine + NH4(+) [RHEA:31799]
  thiamine + H2O = 5-(2-hydroxyethyl)-4-methylthiazole + 4-amino-5-hydroxymethyl-2-methylpyrimidine + H(+) [RHEA:17509]
